# Glycerophospholipid metabolism - Nakamurella multipartita
KEGG pathway nml00564
Organism: Nakamurella multipartita (Prokaryotes > Bacteria > Actinomycetota > Nakamurella)
The steps and any description are KEGG's general ones. This genome's genes are matched to them by orthology.
Class: Metabolism > Lipid metabolism

## Phosphatidylethanolamine (PE) biosynthesis, PA => PS => PE (module M00093, complete in this genome)
1. Phosphatidate => CDP-diacylglycerol. CTP + Phosphatidate <=> Diphosphate + CDP-diacylglycerol (R01799, EC 2.7.7.41). Catalysed by phosphatidate cytidylyltransferase: Namu_3109.
2. CDP-diacylglycerol => Phosphatidylserine. CDP-diacylglycerol + L-Serine <=> CMP + Phosphatidylserine (R01800, EC 2.7.8.8). Catalysed by CDP-diacylglycerol---serine O-phosphatidyltransferase: Namu_4867.
3. Phosphatidylserine => Phosphatidylethanolamine. Phosphatidylserine <=> Phosphatidylethanolamine + CO2 (R02055, EC 4.1.1.65). Catalysed by phosphatidylserine decarboxylase: Namu_4866.

## Further reactions
  1,2-Diacyl-sn-glycerol => Phosphatidate. ATP + 1,2-Diacyl-sn-glycerol <=> ADP + Phosphatidate (R02240, EC 2.7.1.107). Catalysed by diacylglycerol kinase (ATP): Namu_1639.
  sn-Glycero-3-phosphocholine => sn-Glycerol 3-phosphate + Choline. sn-Glycero-3-phosphocholine + H2O <=> Choline + sn-Glycerol 3-phosphate (R01030, EC 3.1.4.46). Catalysed by glycerophosphoryl diester phosphodiesterase: Namu_2929, Namu_3752.
  sn-Glycerol 3-phosphate <=> Glycerone phosphate. sn-Glycerol 3-phosphate + NAD+ <=> Glycerone phosphate + NADH + H+ (R00842, EC 1.1.1.94). Catalysed by glycerol-3-phosphate dehydrogenase (NAD(P)+): Namu_0208, Namu_1484.
  1-Acyl-sn-glycerol 3-phosphate => Phosphatidate. Phosphatidate + CoA <=> 1-Acyl-sn-glycerol 3-phosphate + Acyl-CoA (R02241, EC 2.3.1.51). Catalysed by 1-acyl-sn-glycerol-3-phosphate acyltransferase: Namu_0795, Namu_3227, Namu_4052.
  Glycerone phosphate => sn-Glycerol 1-phosphate. sn-Glycerol 1-phosphate + NAD+ <=> Glycerone phosphate + NADH + H+ (R05679, EC 1.1.1.261). Catalysed by glycerol-1-phosphate dehydrogenase [NAD(P)+]: Namu_1913, Namu_3322.
  Glycerone phosphate => sn-Glycerol 1-phosphate. sn-Glycerol 1-phosphate + NADP+ <=> Glycerone phosphate + NADPH + H+ (R05680, EC 1.1.1.261). Catalysed by glycerol-1-phosphate dehydrogenase [NAD(P)+]: Namu_1913, Namu_3322.
  sn-Glycerol 3-phosphate <=> Glycerone phosphate. sn-Glycerol 3-phosphate + NADP+ <=> Glycerone phosphate + NADPH + H+ (R00844, EC 1.1.1.94). Catalysed by glycerol-3-phosphate dehydrogenase (NAD(P)+): Namu_0208, Namu_1484.
  sn-Glycerol 3-phosphate <=> Glycerone phosphate. sn-Glycerol 3-phosphate + FAD <=> Glycerone phosphate + FADH2 (R00848, EC 1.1.5.3). Catalysed by glycerol-3-phosphate dehydrogenase: Namu_0016, Namu_1363, Namu_3314, Namu_3436, Namu_5301.
  sn-Glycerol 3-phosphate => 1-Acyl-sn-glycerol 3-phosphate. sn-Glycerol 3-phosphate + Acyl-CoA <=> 1-Acyl-sn-glycerol 3-phosphate + CoA (R00851, EC 2.3.1.15). Catalysed by glycerol-3-phosphate O-acyltransferase: Namu_5001.
  sn-Glycerol 3-phosphate => CDP-glycerol. CTP + sn-Glycerol 3-phosphate <=> Diphosphate + CDP-glycerol (R00856, EC 2.7.7.39). Catalysed by glycerol-3-phosphate cytidylyltransferase: Namu_4442.
  Ethanolamine <=> Acetaldehyde. Ethanolamine <=> Acetaldehyde + Ammonia (R00749, EC 4.3.1.7). Catalysed by ethanolamine ammonia-lyase large subunit: Namu_4843; ethanolamine ammonia-lyase small subunit: Namu_4844.
  sn-Glycero-3-phosphoethanolamine => Ethanolamine + sn-Glycerol 3-phosphate. sn-Glycero-3-phosphoethanolamine + H2O <=> Ethanolamine + sn-Glycerol 3-phosphate (R01470, EC 3.1.4.46). Catalysed by glycerophosphoryl diester phosphodiesterase: Namu_2929, Namu_3752.
  CDP-diacylglycerol => Phosphatidylglycerophosphate. CDP-diacylglycerol + sn-Glycerol 3-phosphate <=> CMP + Phosphatidylglycerophosphate (R01801, EC 2.7.8.5). Catalysed by CDP-diacylglycerol---glycerol-3-phosphate 3-phosphatidyltransferase: Namu_2808.
  CDP-diacylglycerol + Phosphatidylglycerol => Cardiolipin. Phosphatidylglycerol + CDP-diacylglycerol <=> Cardiolipin + CMP (R02030, EC 2.7.8.41). Catalysed by cardiolipin synthase (CMP-forming): Namu_4015.

## Modules complete in this genome
  Phosphatidylethanolamine (PE) biosynthesis, PA => PS => PE (M00093)
